One carbon pool by folate in Bifidobacteriaceae bacterium N170
Subsystem of 2021364.4 (emmamglass/Gardnerella_Pangenome), a genome-scale metabolic model of Bifidobacteriaceae bacterium N170. It holds 14 reactions and 9 genes.
The model file names no subsystems; reactions are grouped by the subsystem or pathway that their identifiers have in BiGG, VMH, KEGG or MetaCyc, so a group may be only a fragment of its pathway.
The model names genes by KEGG entries, such as lpil:LIP_0154. These are probably homologs, not this organism's own genes.

1. 5-Formyltetrahydrofolate Cyclo-Ligase, EC 6.3.3.2
   5-Formyltetrahydrofolate + ATP → 5-10-Methenyltetrahydrofolate + ADP + Phosphate  (cytosol)
   Genes: lpil:LIP_0154

2. N2-Formyl-N1-(5-phospho-D-ribosyl)glycinamide formyltransferase, EC 2.1.2.2
   2 H+ + Tetrahydrofolate + N-Formyl-GAR ⇌ H2O + 5-10-Methenyltetrahydrofolate + GAR  (cytosol)
   Genes: gvg:HMPREF0421_20872

3. Methenyltetrahydrofolate Cyclohydrolase, EC 3.5.4.9
   H+ + 10-Formyltetrahydrofolate ⇌ H2O + 5-10-Methenyltetrahydrofolate  (cytosol)
   Genes: gvg:HMPREF0421_20985

4. Methylenetetrahydrofolate Dehydrogenase (Nadp+), EC 1.5.1.5
   NADPH + 5-10-Methenyltetrahydrofolate ⇌ NADP + 5-10-Methylenetetrahydrofolate  (cytosol)
   Genes: gvg:HMPREF0421_20985

5. 5-Methyltetrahydrofolate:Nad+ Oxidoreductase, EC 1.5.1.20
   5-10-Methylenetetrahydrofolate + NADH + H+ ⇌ NAD + 5-Methyltetrahydrofolate  (cytosol)
   Genes: gvh:HMPREF9231_0818

6. 5,10-methylenetetrahydrofolate reductase (FADH)-(NADP), EC 1.5.1.20
   NADPH + H+ + 5-10-Methylenetetrahydrofolate ⇌ NADP + 5-Methyltetrahydrofolate  (cytosol)
   Genes: gvh:HMPREF9231_0818

7. Formate--Tetrahydrofolate Ligase, EC 6.3.4.3
   ATP + Formate + Tetrahydrofolate ⇌ ADP + Phosphate + 10-Formyltetrahydrofolate  (cytosol)
   Genes: gvg:HMPREF0421_20275

8. 10-Formyltetrahydrofolate:L-methionyl-tRNA N-formyltransferase, EC 2.1.2.9
   L-Methionyl-tRNA + 10-Formyltetrahydrofolate ⇌ N-Formylmethionyl-tRNA + H+ + Tetrahydrofolate  (cytosol)
   Genes: tmr:Tmar_0918 or gvg:HMPREF0421_20794 or eat:EAT1b_2867

9. 5,6,7,8-Tetrahydrofolate:Nadp+ Oxidoreductase, EC 1.5.1.3
   Folate + 2 NADPH + 2 H+ ⇌ 2 NADP + Tetrahydrofolate  (cytosol)
   Genes: gvg:HMPREF0421_20548

10. 5,6,7,8-tetrahydrofolate:NADP+ oxidoreductase, EC 1.5.1.3
   NADP + Tetrahydrofolate ⇌ NADPH + H+ + Dihydrofolate  (cytosol)
   Genes: gvg:HMPREF0421_20548

11. Dihydrofolate:NAD+ oxidoreductase, EC 1.5.1.3
   NAD + Dihydrofolate ⇌ NADH + H+ + Folate  (cytosol)
   Genes: gvg:HMPREF0421_20548

12. 5,6,7,8-Tetrahydrofolate:NAD+ oxidoreductase, EC 1.5.1.3
   2 NAD + Tetrahydrofolate ⇌ 2 NADH + 2 H+ + Folate  (cytosol)
   Genes: gvg:HMPREF0421_20548

13. Dihydrofolate:NADP+ oxidoreductase, EC 1.5.1.3
   NADP + Dihydrofolate ⇌ NADPH + H+ + Folate  (cytosol)
   Genes: gvg:HMPREF0421_20548

14. 5,6,7,8-Tetrahydrofolate:NAD+ oxidoreductase, EC 1.5.1.3
   NADH + H+ + Dihydrofolate ⇌ NAD + Tetrahydrofolate  (cytosol)
   Genes: gvg:HMPREF0421_20548